Organism: Candidatus Bathyarchaeum, genome GCA_020344315.1 (Other_Archaea); 1 of 12 orthologous groups of one pathway present.

- RlmE, 23S rRNA U2552 (ribose-2'-O)-methylase RlmE/FtsJ (COG0293; EC 2.1.1.166): JSW14_05090 (UCC57753.1, 209 aa)
  uridine(2552) in 23S rRNA + S-adenosyl-L-methionine = 2'-O-methyluridine(2552) in 23S rRNA + S-adenosyl-L-homocysteine + H(+)
Not found in this genome: RlmF (COG3129), RlmH (COG1576), RlmJ (COG2961), RlmK (COG1092), RlmL (COG0116), RlmM (COG2933), RlmN (COG0820), RlhA (COG0826), RluA (COG0564), MrnC (COG1939), YhaM (COG3481)

Pathway or system: 23S rRNA modification.
